# Cell cycle organisation > cytokinesis > phragmoplast disassembly > Katanin ATP-dependent microtubule severing complex

Organism: Oryza sativa Kitaake
Source: MapMan bin assignment (PLAZA 5.0)

Cell cycle organisation > cytokinesis > phragmoplast disassembly > Katanin ATP-dependent microtubule severing complex > catalytic component (1):
OsKitaake01g281000

Cell cycle organisation > cytokinesis > phragmoplast disassembly > Katanin ATP-dependent microtubule severing complex > regulatory component (3):
OsKitaake04g309700, OsKitaake10g144000, OsKitaake01g348100

Identifier: 13.4.4.2
Parent bin: Cell cycle organisation > cytokinesis > phragmoplast disassembly
Child terms with annotated genes: Cell cycle organisation > cytokinesis > phragmoplast disassembly > Katanin ATP-dependent microtubule severing complex > catalytic component (1); Cell cycle organisation > cytokinesis > phragmoplast disassembly > Katanin ATP-dependent microtubule severing complex > regulatory component (3)
